Glycerol degradation via glycerol kinase pathway in Segatella baroniae F0067

Class: Polyol metabolism. Proteins placed by automatic annotation (unreviewed entries).

Sub-pathway: glycerone phosphate from sn-glycerol 3-phosphate (anaerobic route)
Step 1 of 1: glycerol-3-phosphate dehydrogenase (EC 1.1.5.3). Genes: glpA (HMPREF9135_0492, U2P7T2)
  a quinone + sn-glycerol 3-phosphate = dihydroxyacetone phosphate + a quinol [RHEA:18977]
